One subsystem of Minicystis-rosea (paromita98/RECONSTRUCTION-OF-GENOME-SCALE-METABOLIC-MODEL), a genome-scale metabolic model of Minicystis rosea: 6 reactions and 5 genes.

- NAD + D-Mannitol <-> H+ + NADH + D-Mannose in the cytosol. mannitol:NAD+ 1-oxidoreductase (EC 1.1.1.255), encoded by NZ_CP016211_1_14746167_14745130 or NZ_CP016211_1_1735023_1736078 or NZ_CP016211_1_7099218_7100222 or NZ_CP016211_1_7223463_7222432.
- ATP + D-Mannose -> H+ + ADP + D-mannose-6-phosphate in the cytosol. ATP:D-mannose 6-phosphotransferase (EC 2.7.1.7), no gene assigned.
- D-mannose-6-phosphate <-> D-fructose-6-phosphate in the cytosol. D-mannose-6-phosphate aldose-ketose-isomerase (EC 5.3.1.8), encoded by NZ_CP016211_1_11258073_11256988.
- D-mannose-6-phosphate <-> 6-O-phosphonato-beta-D-fructofuranose in the cytosol. D-mannose-6-phosphate aldose-ketose-isomerase (EC 5.3.1.8), encoded by NZ_CP016211_1_11258073_11256988.
- NAD + D-Mannitol <-> H+ + NADH + ALPHA-D-MANNOSE in the cytosol. mannitol:NAD+ 1-oxidoreductase (EC 1.1.1.255), encoded by NZ_CP016211_1_14746167_14745130 or NZ_CP016211_1_1735023_1736078 or NZ_CP016211_1_7099218_7100222 or NZ_CP016211_1_7223463_7222432.
- NAD + D-Mannitol <-> H+ + NADH + beta-D-Mannose in the cytosol. mannitol:NAD+ 1-oxidoreductase (EC 1.1.1.255), encoded by NZ_CP016211_1_14746167_14745130 or NZ_CP016211_1_1735023_1736078 or NZ_CP016211_1_7099218_7100222 or NZ_CP016211_1_7223463_7222432.

Subsystem: mannitol degradation II